EMBL GEMs Aeribacillus pallidus 8m3: Fatty acid activation
Organism: Aeribacillus pallidus 8m3
4 reactions and 5 genes.
The model file names no subsystems; reactions are grouped by the subsystem or pathway that their identifiers have in BiGG, VMH, KEGG or MetaCyc, so a group may be only a fragment of its pathway.

1. Fatty acid  CoA ligase  hexadecanoate (FACOAL160), EC 6.2.1.3
   ATP + Coenzyme A + Hexadecanoate (n-C16:0) -> AMP + Palmitoyl-CoA (n-C16:0CoA) + Diphosphate  (cytosol)
   Genes: WP_063386463.1 or WP_063387250.1 or WP_063387436.1 or WP_063388923.1 or WP_082830411.1

2. Fatty acid  CoA ligase  hexadecenoate (FACOAL161)
   ATP + Coenzyme A + Hexadecenoate (n-C16:1) -> AMP + Hexadecenoyl-CoA (n-C16:1CoA) + Diphosphate  (cytosol)
   Genes: WP_063387250.1 or WP_063387436.1 or WP_063388923.1 or WP_082830411.1

3. Fatty acid  CoA ligase  octadecanoate (FACOAL180), EC 6.2.1.3
   ATP + Coenzyme A + Octadecanoate (n-C18:0) -> AMP + Diphosphate + Stearoyl-CoA (n-C18:0CoA)  (cytosol)
   Genes: WP_063386463.1

4. Fatty acid  CoA ligase  octadecenoate (FACOAL181)
   ATP + Coenzyme A + Octadecenoate (n-C18:1) -> AMP + Octadecenoyl-CoA (n-C18:1CoA) + Diphosphate  (cytosol)
   Genes: WP_063387250.1 or WP_063387436.1 or WP_063388923.1 or WP_082830411.1